Organism: Kangiella profundi. Proteins placed by automatic annotation (unreviewed entries).

Member: 3-deoxy-8-phosphooctulonate synthase (EC 2.5.1.55). Genes: kdsA (CW740_03900, A0A2K9AX12)
  D-arabinose 5-phosphate + phosphoenolpyruvate + H2O = 3-deoxy-alpha-D-manno-2-octulosonate-8-phosphate + phosphate [RHEA:14053]

Pathway: lipopolysaccharide biosynthesis (bacterial outer membrane biogenesis) in Kangiella profundi.
